Glycerolipid metabolism in Aedoeadaptatus ivorii
Subsystem of 54006.4 (emmamglass/ProbioticsAndWomensHealth), a genome-scale metabolic model of Aedoeadaptatus ivorii. It holds 5 reactions and 7 genes.
The model file names no subsystems; reactions are grouped by the subsystem or pathway that their identifiers have in BiGG, VMH, KEGG or MetaCyc, so a group may be only a fragment of its pathway.
Identifiers like dev:DhcVS_157 are KEGG genes, often of other species, which seem to stand in for this genome's matching genes.

reaction | equation | compartment | EC | gene rule | PMID
Monoacylglycerol Acylhydrolase | Glyceride + H2O ⇌ Carboxylic acid + Glycerol + H+ | cytosol | 3.1.1.23, 3.1.1.79 | dev:DhcVS_157 | -
Glycerol:Nad+ 2-Oxidoreductase | NAD + Glycerol ⇌ NADH + H+ + Glycerone | cytosol | 1.1.1.6 | piv:NCTC13079_01527 | -
D-Glyceraldehyde:Nad+ Oxidoreductase | H2O + NAD + D-Glyceraldehyde → Glycerate + NADH + 2 H+ | cytosol | 1.2.1.3 | piv:NCTC13079_00017 | -
Phosphatidylglycerol:Membrane-Derived-Oligosaccharide-D-Glucose Glycerophosphotransferase | Diglucosyl-diacylglycerol + Phosphatidylglycerol ⇌ Glycerophosphoglycoglycerolipid + 1,2-Diacyl-sn-glycerol | cytosol | 2.7.8.20 | piv:NCTC13079_01222 | -
ATP:1,2-diacylglycerol 3-phosphotransferase | 1,2-Diacyl-sn-glycerol + ATP ⇌ 1,2-diacyl-sn-glycerol 3-phosphate + ADP + H+ | cytosol | 2.7.1.107 | piv:NCTC13079_01408 or piv:NCTC13079_00587 or apr:Apre_0330 | -

Genes: dev:DhcVS_157, piv:NCTC13079_00017, piv:NCTC13079_01408, piv:NCTC13079_00587, apr:Apre_0330, piv:NCTC13079_01222, piv:NCTC13079_01527